# Flagellar assembly - Luteipulveratus mongoliensis
KEGG pathway lmoi02040
Organism: Luteipulveratus mongoliensis (Prokaryotes > Bacteria > Actinomycetota > Luteipulveratus)
Genes are placed on KEGG's reference pathway by orthology. The organism may not use every step.
Class: Cellular Processes > Cell motility

## Genes
* VV02_17435: RNA polymerase primary sigma factor [K03086]
